Organism: Vibrio nigripulchritudo. Proteins placed by automatic annotation (unreviewed entries).

Sub-pathway: L-cysteine from L-serine
Step 1 of 2: serine O-acetyltransferase (EC 2.3.1.30). Genes: cysE (VIBNI_A0853, U4JVW7), cysE (VIBNI_A3624, U4KA74)
  L-serine + acetyl-CoA = O-acetyl-L-serine + CoA [RHEA:24560]
Step 2 of 2: cysteine synthase (EC 2.5.1.47). Genes: cysK (VIBNI_A2625, U4K7P6)
  O-acetyl-L-serine + hydrogen sulfide = L-cysteine + acetate [RHEA:14829]

Pathway: L-cysteine biosynthesis (amino-acid biosynthesis) in Vibrio nigripulchritudo.
